A KEGG organism pathway
Organism: Shewanella violacea (Prokaryotes > Bacteria > other Gammaproteobacteria > Shewanella)
Projected from a reference pathway through KEGG orthologs, so not all of it need apply to this organism.

## Reactions
Acetyl-CoA <=> Acetoacetyl-CoA. 2 Acetyl-CoA <=> CoA + Acetoacetyl-CoA (R00238, EC 2.3.1.9). Catalysed by acetyl-CoA C-acetyltransferase: atoB (SVI_3103).
(S)-3-Hydroxy-3-methylglutaryl-CoA => Acetoacetate + Acetyl-CoA. (S)-3-Hydroxy-3-methylglutaryl-CoA <=> Acetyl-CoA + Acetoacetate (R01360, EC 4.1.3.4). Catalysed by hydroxymethylglutaryl-CoA lyase: mvaB (SVI_1276).
Succinate semialdehyde => Succinate. Succinate semialdehyde + NAD+ + H2O <=> Succinate + NADH + H+ (R00713, EC 1.2.1.16). Catalysed by succinate-semialdehyde dehydrogenase / glutarate-semialdehyde dehydrogenase: gabD (SVI_3642).
Succinate semialdehyde => Succinate. Succinate semialdehyde + NADP+ + H2O <=> Succinate + NADPH + H+ (R00714, EC 1.2.1.16, 1.2.1.79). Catalysed by succinate-semialdehyde dehydrogenase / glutarate-semialdehyde dehydrogenase: gabD.
Acetoacetate <=> Acetoacetyl-CoA. Succinyl-CoA + Acetoacetate <=> Succinate + Acetoacetyl-CoA (R00410, EC 2.8.3.5). Catalysed by 3-oxoacid CoA-transferase subunit A: scoA (SVI_1275); 3-oxoacid CoA-transferase subunit B: scoB (SVI_1274).
Succinate <=> Fumarate. Quinone + Succinate <=> Hydroquinone + Fumarate (R02164, EC 1.3.5.1). Catalysed by succinate dehydrogenase flavoprotein subunit: sdhA (SVI_2737); succinate dehydrogenase iron-sulfur subunit: sdhB (SVI_2736); succinate dehydrogenase cytochrome b subunit: sdhC (SVI_2739); succinate dehydrogenase membrane anchor subunit: sdhD (SVI_2738).
Pyruvate => Acetyl-CoA. Acetyl-CoA + Formate <=> CoA + Pyruvate (R00212, EC 2.3.1.54). Catalysed by formate C-acetyltransferase: pflB (SVI_1625).
Pyruvate => (S)-2-Acetolactate. (S)-2-Acetolactate + CO2 <=> 2 Pyruvate (R00226, EC 2.2.1.6). Catalysed by acetolactate synthase I/II/III large subunit: ilvI (SVI_2593), ilvG (SVI_3868); acetolactate synthase I/III small subunit: ilvH (SVI_2594); acetolactate synthase II small subunit: ilvM (SVI_3867).
Butanal => Butanoyl-CoA. Butanal + CoA + NAD+ <=> Butanoyl-CoA + NADH + H+ (R01172, EC 1.2.1.10). Catalysed by acetaldehyde dehydrogenase / alcohol dehydrogenase: adhE (SVI_2024).
Crotonoyl-CoA => Butanoyl-CoA. Butanoyl-CoA + NAD+ <=> Crotonoyl-CoA + NADH + H+ (R01171, EC 1.3.1.44). Catalysed by enoyl-[acyl-carrier protein] reductase / trans-2-enoyl-CoA reductase (NAD+): SVI_2991.
Crotonoyl-CoA <=> (S)-3-Hydroxybutanoyl-CoA. (S)-3-Hydroxybutanoyl-CoA <=> Crotonoyl-CoA + H2O (R03026, EC 4.2.1.17). Catalysed by 3-hydroxyacyl-CoA dehydrogenase / enoyl-CoA hydratase / 3-hydroxybutyryl-CoA epimerase: fadB-2 (SVI_2905); 3-hydroxyacyl-CoA dehydrogenase / enoyl-CoA hydratase / 3-hydroxybutyryl-CoA epimerase / enoyl-CoA isomerase: fadB-1 (SVI_0052), fadB-3 (SVI_3132).
(S)-3-Hydroxybutanoyl-CoA <=> Acetoacetyl-CoA. (S)-3-Hydroxybutanoyl-CoA + NAD+ <=> Acetoacetyl-CoA + NADH + H+ (R01975, EC 1.1.1.35). Catalysed by 3-hydroxyacyl-CoA dehydrogenase / enoyl-CoA hydratase / 3-hydroxybutyryl-CoA epimerase: fadB-2; 3-hydroxyacyl-CoA dehydrogenase / enoyl-CoA hydratase / 3-hydroxybutyryl-CoA epimerase / enoyl-CoA isomerase: fadB-1, fadB-3.
(S)-3-Hydroxybutanoyl-CoA <=> (R)-3-Hydroxybutanoyl-CoA (R03276, EC 5.1.2.3). Catalysed by 3-hydroxyacyl-CoA dehydrogenase / enoyl-CoA hydratase / 3-hydroxybutyryl-CoA epimerase: fadB-2; 3-hydroxyacyl-CoA dehydrogenase / enoyl-CoA hydratase / 3-hydroxybutyryl-CoA epimerase / enoyl-CoA isomerase: fadB-1, fadB-3.
Glutaconyl-1-CoA => Crotonoyl-CoA. Glutaconyl-1-CoA <=> Crotonoyl-CoA + CO2 (R03028, EC 1.3.8.6, 7.2.4.5). Catalysed by carboxybiotin decarboxylase: oadB (SVI_3159).

## Compounds on the reference map, across all species
Pyruvate; Acetyl-CoA; L-Glutamate; 2-Oxoglutarate; Succinate; Succinyl-CoA; Fumarate; Methanol; Butanoyl-CoA; Acetoacetate; Acetone; Succinate semialdehyde; Butanoic acid; Acetoacetyl-CoA; 4-Aminobutanoate; (S)-3-Hydroxy-3-methylglutaryl-CoA; (R)-Malate; Diacetyl; (R)-Acetoin; Crotonoyl-CoA; 4-Hydroxybutanoic acid; (R)-3-Hydroxybutanoate; (S)-3-Hydroxybutanoyl-CoA; Maleic acid; Butanal; (S)-Acetoin; Propan-2-ol; Vinylacetyl-CoA; Glutaconyl-1-CoA; Butanoylphosphate; 2-Hydroxyglutarate; (R,R)-Butane-2,3-diol; (S,S)-Butane-2,3-diol; 2-Hydroxyglutaryl-CoA; (R)-3-Hydroxybutanoyl-CoA; (R)-3-((R)-3-Hydroxybutanoyloxy)butanoate; (S)-2-Acetolactate; 1-Butanol; Poly-beta-hydroxybutyrate; 3-Butynoate; 3-Butyn-1-al; 3-Butyn-1-ol; 4-Hydroxybutyryl-CoA; Methyl acetate; meso-2,3-Butanediol; Propane; Butane

Name of this pathway: Butanoate metabolism - Shewanella violacea
KEGG pathway svo00650
Class: Metabolism > Carbohydrate metabolism

## Related pathways
Glycolysis / Gluconeogenesis; Citrate cycle (TCA cycle); Alanine, aspartate and glutamate metabolism; Arginine and proline metabolism; Pyruvate metabolism; Vitamin B6 metabolism
